# RNA processing > organelle machinery > RNA modification > C-to-U RNA editing > PPR-type RNA editing factor activities > RNA editing factor (CRR4)

Organism: Brassica rapa
Source: MapMan bin assignment (PLAZA 5.0)

Genes assigned to this bin (1):
- BraA05t19508Z

Identifier: 16.11.3.3.4.56
Parent bin: RNA processing > organelle machinery > RNA modification > C-to-U RNA editing > PPR-type RNA editing factor activities
